Gut microbiome atlas model msp_1407: Vitamin B6 metabolism
Organism: unclassified Lachnospiraceae (metagenomic species pangenome msp_1407)
3 reactions.
The model file names no subsystems; reactions are grouped by the subsystem or pathway that their identifiers have in BiGG, VMH, KEGG or MetaCyc, so a group may be only a fragment of its pathway.

- ATP + Pyridoxal → ADP + Pyridoxal phosphate in the cytosol. ATP:pyridoxal 5'-phosphotransferase (EC 2.7.1.35), no gene assigned.
- 2-Oxoglutarate + 4-(Phosphonooxy)-threonine ⇌ L-Glutamate + 2-Oxo-3-hydroxy-4-phosphobutanoate in the cytosol. O-Phospho-4-hydroxy-L-threonine:2-oxoglutarate aminotransferase (EC 2.6.1.52), no gene assigned.
- H2O + 4-(Phosphonooxy)-threonine → Phosphate + H+ + 4-Hydroxy-L-threonine in the cytosol. O-Phospho-4-hydroxy-L-threonine phospho-lyase (adding water) (EC 4.2.3.1), no gene assigned.